Organism: Avicennia marina
Source: MapMan bin assignment (PLAZA 5.0)

Genes assigned to this bin (1):
- MSTRG.13594

MapMan bin: Vesicle trafficking > ER export trafficking > Coat protein II (COPII) coatomer machinery > coat protein recruiting > guanyl-nucleotide exchange factor (Sec12)
Identifier: 22.1.1.2.2
Parent bin: Vesicle trafficking > ER export trafficking > Coat protein II (COPII) coatomer machinery > coat protein recruiting
